ecModel_batch_curated (Yeast-Species-GEMs, ec_Kluyveromyces_lactis_GEM): Glycerolipid metabolism (part 3 of 5)
Organism: Kluyveromyces lactis
572 reactions and 29 genes.

211. PC (1-16:0, 2-16:1) diacylglycerol (1-16:1, 2-18:1) acyltransferase, ER membrane (r_2988), EC 2.3.1.158
   diglyceride (1-16:1, 2-18:1) + phosphatidylcholine (1-16:0, 2-16:1) -> triglyceride (1-16:1, 2-18:1, 3-16:1) + 1-acylglycerophosphocholine (16:0)  (endoplasmic reticulum membrane)
   Genes: LRO1 [Q6CL20_KLULA]

212. PC (1-18:0, 2-16:1) diacylglycerol (1-16:1, 2-18:1) acyltransferase, ER membrane (reversible) (r_2990_REV), EC 2.3.1.158
   triglyceride (1-16:1, 2-18:1, 3-16:1) + 1-acylglycerophosphocholine (18:0) -> diglyceride (1-16:1, 2-18:1) + phosphatidylcholine (1-18:0, 2-16:1)  (endoplasmic reticulum membrane)
   Genes: LRO1 [Q6CL20_KLULA]

213. PC (1-16:1, 2-16:1) diacylglycerol (1-16:1, 2-18:1) acyltransferase, ER membrane (r_2989), EC 2.3.1.158
   diglyceride (1-16:1, 2-18:1) + phosphatidylcholine (1-16:1, 2-16:1) -> triglyceride (1-16:1, 2-18:1, 3-16:1) + 1-acylglycerophosphocholine (16:1)  (endoplasmic reticulum membrane)
   Genes: LRO1 [Q6CL20_KLULA]

214. PC (1-18:1, 2-16:1) diacylglycerol (1-16:1, 2-18:1) acyltransferase, ER membrane (reversible) (r_2991_REV), EC 2.3.1.158
   triglyceride (1-16:1, 2-18:1, 3-16:1) + 1-acylglycerophosphocholine (18:1) -> diglyceride (1-16:1, 2-18:1) + phosphatidylcholine (1-18:1, 2-16:1)  (endoplasmic reticulum membrane)
   Genes: LRO1 [Q6CL20_KLULA]

215. PC (1-18:0, 2-16:1) diacylglycerol (1-16:1, 2-18:1) acyltransferase, ER membrane (r_2990), EC 2.3.1.158
   diglyceride (1-16:1, 2-18:1) + phosphatidylcholine (1-18:0, 2-16:1) -> triglyceride (1-16:1, 2-18:1, 3-16:1) + 1-acylglycerophosphocholine (18:0)  (endoplasmic reticulum membrane)
   Genes: LRO1 [Q6CL20_KLULA]

216. PC (1-18:0, 2-18:1) diacylglycerol (1-16:1, 2-18:1) acyltransferase, ER membrane (reversible) (r_2994_REV), EC 2.3.1.158
   triglyceride (1-16:1, 2-18:1, 3-18:1) + 1-acylglycerophosphocholine (18:0) -> diglyceride (1-16:1, 2-18:1) + phosphatidylcholine (1-18:0, 2-18:1)  (endoplasmic reticulum membrane)
   Genes: LRO1 [Q6CL20_KLULA]

217. PC (1-18:1, 2-16:1) diacylglycerol (1-16:1, 2-18:1) acyltransferase, ER membrane (r_2991), EC 2.3.1.158
   diglyceride (1-16:1, 2-18:1) + phosphatidylcholine (1-18:1, 2-16:1) -> triglyceride (1-16:1, 2-18:1, 3-16:1) + 1-acylglycerophosphocholine (18:1)  (endoplasmic reticulum membrane)
   Genes: LRO1 [Q6CL20_KLULA]

218. PC (1-18:1, 2-18:1) diacylglycerol (1-16:1, 2-18:1) acyltransferase, ER membrane (reversible) (r_2995_REV), EC 2.3.1.158
   triglyceride (1-16:1, 2-18:1, 3-18:1) + 1-acylglycerophosphocholine (18:1) -> diglyceride (1-16:1, 2-18:1) + phosphatidylcholine (1-18:1, 2-18:1)  (endoplasmic reticulum membrane)
   Genes: LRO1 [Q6CL20_KLULA]

219. PC (1-16:0, 2-18:1) diacylglycerol (1-16:1, 2-18:1) acyltransferase, ER membrane (r_2992), EC 2.3.1.158
   diglyceride (1-16:1, 2-18:1) + phosphatidylcholine (1-16:0, 2-18:1) -> triglyceride (1-16:1, 2-18:1, 3-18:1) + 1-acylglycerophosphocholine (16:0)  (endoplasmic reticulum membrane)
   Genes: LRO1 [Q6CL20_KLULA]

220. PC (1-16:1, 2-18:1) diacylglycerol (1-16:1, 2-18:1) acyltransferase, ER membrane (reversible) (r_2993_REV), EC 2.3.1.158
   triglyceride (1-16:1, 2-18:1, 3-18:1) + 1-acylglycerophosphocholine (16:1) -> diglyceride (1-16:1, 2-18:1) + phosphatidylcholine (1-16:1, 2-18:1)  (endoplasmic reticulum membrane)
   Genes: LRO1 [Q6CL20_KLULA]

221. PC (1-16:1, 2-18:1) diacylglycerol (1-16:1, 2-18:1) acyltransferase, ER membrane (r_2993), EC 2.3.1.158
   diglyceride (1-16:1, 2-18:1) + phosphatidylcholine (1-16:1, 2-18:1) -> triglyceride (1-16:1, 2-18:1, 3-18:1) + 1-acylglycerophosphocholine (16:1)  (endoplasmic reticulum membrane)
   Genes: LRO1 [Q6CL20_KLULA]

222. PC (1-16:1, 2-16:1) diacylglycerol (1-18:0, 2-18:1) acyltransferase, ER membrane (reversible) (r_2997_REV), EC 2.3.1.158
   triglyceride (1-18:0, 2-18:1, 3-16:1) + 1-acylglycerophosphocholine (16:1) -> diglyceride (1-18:0, 2-18:1) + phosphatidylcholine (1-16:1, 2-16:1)  (endoplasmic reticulum membrane)
   Genes: LRO1 [Q6CL20_KLULA]

223. diacylglycerol acyltransferase (1-18:0, 2-18:1, 3-16:0), ER membrane (r_2373), EC 2.3.1.20, 2.3.1.22, 2.3.1.26
   palmitoyl-CoA + diglyceride (1-18:0, 2-18:1) -> CoA + triglyceride (1-18:0, 2-18:1, 3-16:0)  (endoplasmic reticulum membrane)
   Genes: ARE1 [YCR048W] or ARE2 [Q6CTY2_KLULA] or DGA1 [Q6CKF1_KLULA]

224. diacylglycerol acyltransferase (1-18:0, 2-18:1, 3-16:1), ER membrane (r_2381), EC 2.3.1.20, 2.3.1.22, 2.3.1.26
   palmitoleoyl-CoA(4-) + diglyceride (1-18:0, 2-18:1) -> CoA + triglyceride (1-18:0, 2-18:1, 3-16:1)  (endoplasmic reticulum membrane)
   Genes: ARE1 [YCR048W] or ARE2 [Q6CTY2_KLULA] or DGA1 [Q6CKF1_KLULA]

225. PE (1-16:0, 2-16:1) diacylglycerol (1-18:0, 2-18:1) acyltransferase, ER membrane (reversible) (r_2932_REV), EC 2.3.1.158
   triglyceride (1-18:0, 2-18:1, 3-16:1) + 1-acylglycerophosphoethanolamine (16:0) -> diglyceride (1-18:0, 2-18:1) + phosphatidylethanolamine (1-16:0, 2-16:1)  (endoplasmic reticulum membrane)
   Genes: LRO1 [Q6CL20_KLULA]

226. diacylglycerol acyltransferase (1-18:0, 2-18:1, 3-18:0), ER membrane (r_2389), EC 2.3.1.20, 2.3.1.22, 2.3.1.26
   stearoyl-CoA + diglyceride (1-18:0, 2-18:1) -> CoA + triglyceride (1-18:0, 2-18:1, 3-18:0)  (endoplasmic reticulum membrane)
   Genes: ARE1 [YCR048W] or ARE2 [Q6CTY2_KLULA] or DGA1 [Q6CKF1_KLULA]

227. diacylglycerol acyltransferase (1-18:0, 2-18:1, 3-18:1), ER membrane (r_2397), EC 2.3.1.20, 2.3.1.22, 2.3.1.26
   oleoyl-CoA + diglyceride (1-18:0, 2-18:1) -> CoA + triglyceride (1-18:0, 2-18:1, 3-18:1)  (endoplasmic reticulum membrane)
   Genes: ARE1 [YCR048W] or ARE2 [Q6CTY2_KLULA] or DGA1 [Q6CKF1_KLULA]

228. PE (1-16:0, 2-18:1) diacylglycerol (1-18:0, 2-18:1) acyltransferase, ER membrane (reversible) (r_2936_REV), EC 2.3.1.158
   triglyceride (1-18:0, 2-18:1, 3-18:1) + 1-acylglycerophosphoethanolamine (16:0) -> diglyceride (1-18:0, 2-18:1) + phosphatidylethanolamine (1-16:0, 2-18:1)  (endoplasmic reticulum membrane)
   Genes: LRO1 [Q6CL20_KLULA]

229. PE (1-16:0, 2-16:1) diacylglycerol (1-18:0, 2-18:1) acyltransferase, ER membrane (r_2932), EC 2.3.1.158
   diglyceride (1-18:0, 2-18:1) + phosphatidylethanolamine (1-16:0, 2-16:1) -> triglyceride (1-18:0, 2-18:1, 3-16:1) + 1-acylglycerophosphoethanolamine (16:0)  (endoplasmic reticulum membrane)
   Genes: LRO1 [Q6CL20_KLULA]

230. PE (1-16:1, 2-16:1) diacylglycerol (1-18:0, 2-18:1) acyltransferase, ER membrane (reversible) (r_2933_REV), EC 2.3.1.158
   triglyceride (1-18:0, 2-18:1, 3-16:1) + 1-acylglycerophosphoethanolamine (16:1) -> diglyceride (1-18:0, 2-18:1) + phosphatidylethanolamine (1-16:1, 2-16:1)  (endoplasmic reticulum membrane)
   Genes: LRO1 [Q6CL20_KLULA]

231. PE (1-16:1, 2-16:1) diacylglycerol (1-18:0, 2-18:1) acyltransferase, ER membrane (r_2933), EC 2.3.1.158
   diglyceride (1-18:0, 2-18:1) + phosphatidylethanolamine (1-16:1, 2-16:1) -> triglyceride (1-18:0, 2-18:1, 3-16:1) + 1-acylglycerophosphoethanolamine (16:1)  (endoplasmic reticulum membrane)
   Genes: LRO1 [Q6CL20_KLULA]

232. PE (1-18:0, 2-16:1) diacylglycerol (1-18:0, 2-18:1) acyltransferase, ER membrane (reversible) (r_2934_REV), EC 2.3.1.158
   triglyceride (1-18:0, 2-18:1, 3-16:1) + 1-acylglycerophosphoethanolamine (18:0) -> diglyceride (1-18:0, 2-18:1) + phosphatidylethanolamine (1-18:0, 2-16:1)  (endoplasmic reticulum membrane)
   Genes: LRO1 [Q6CL20_KLULA]

233. PE (1-18:0, 2-16:1) diacylglycerol (1-18:0, 2-18:1) acyltransferase, ER membrane (r_2934), EC 2.3.1.158
   diglyceride (1-18:0, 2-18:1) + phosphatidylethanolamine (1-18:0, 2-16:1) -> triglyceride (1-18:0, 2-18:1, 3-16:1) + 1-acylglycerophosphoethanolamine (18:0)  (endoplasmic reticulum membrane)
   Genes: LRO1 [Q6CL20_KLULA]

234. PE (1-18:1, 2-16:1) diacylglycerol (1-18:0, 2-18:1) acyltransferase, ER membrane (reversible) (r_2935_REV), EC 2.3.1.158
   triglyceride (1-18:0, 2-18:1, 3-16:1) + 1-acylglycerophosphoethanolamine (18:1) -> diglyceride (1-18:0, 2-18:1) + phosphatidylethanolamine (1-18:1, 2-16:1)  (endoplasmic reticulum membrane)
   Genes: LRO1 [Q6CL20_KLULA]

235. PE (1-18:1, 2-16:1) diacylglycerol (1-18:0, 2-18:1) acyltransferase, ER membrane (r_2935), EC 2.3.1.158
   diglyceride (1-18:0, 2-18:1) + phosphatidylethanolamine (1-18:1, 2-16:1) -> triglyceride (1-18:0, 2-18:1, 3-16:1) + 1-acylglycerophosphoethanolamine (18:1)  (endoplasmic reticulum membrane)
   Genes: LRO1 [Q6CL20_KLULA]

236. PC (1-16:0, 2-16:1) diacylglycerol (1-18:0, 2-18:1) acyltransferase, ER membrane (reversible) (r_2996_REV), EC 2.3.1.158
   triglyceride (1-18:0, 2-18:1, 3-16:1) + 1-acylglycerophosphocholine (16:0) -> diglyceride (1-18:0, 2-18:1) + phosphatidylcholine (1-16:0, 2-16:1)  (endoplasmic reticulum membrane)
   Genes: LRO1 [Q6CL20_KLULA]

237. PE (1-16:0, 2-18:1) diacylglycerol (1-18:0, 2-18:1) acyltransferase, ER membrane (r_2936), EC 2.3.1.158
   diglyceride (1-18:0, 2-18:1) + phosphatidylethanolamine (1-16:0, 2-18:1) -> triglyceride (1-18:0, 2-18:1, 3-18:1) + 1-acylglycerophosphoethanolamine (16:0)  (endoplasmic reticulum membrane)
   Genes: LRO1 [Q6CL20_KLULA]

238. PE (1-16:1, 2-18:1) diacylglycerol (1-18:0, 2-18:1) acyltransferase, ER membrane (reversible) (r_2937_REV), EC 2.3.1.158
   triglyceride (1-18:0, 2-18:1, 3-18:1) + 1-acylglycerophosphoethanolamine (16:1) -> diglyceride (1-18:0, 2-18:1) + phosphatidylethanolamine (1-16:1, 2-18:1)  (endoplasmic reticulum membrane)
   Genes: LRO1 [Q6CL20_KLULA]

239. PE (1-16:1, 2-18:1) diacylglycerol (1-18:0, 2-18:1) acyltransferase, ER membrane (r_2937), EC 2.3.1.158
   diglyceride (1-18:0, 2-18:1) + phosphatidylethanolamine (1-16:1, 2-18:1) -> triglyceride (1-18:0, 2-18:1, 3-18:1) + 1-acylglycerophosphoethanolamine (16:1)  (endoplasmic reticulum membrane)
   Genes: LRO1 [Q6CL20_KLULA]

240. PE (1-18:0, 2-18:1) diacylglycerol (1-18:0, 2-18:1) acyltransferase, ER membrane (reversible) (r_2938_REV), EC 2.3.1.158
   triglyceride (1-18:0, 2-18:1, 3-18:1) + 1-acylglycerophosphoethanolamine (18:0) -> diglyceride (1-18:0, 2-18:1) + phosphatidylethanolamine (1-18:0, 2-18:1)  (endoplasmic reticulum membrane)
   Genes: LRO1 [Q6CL20_KLULA]

241. PE (1-18:0, 2-18:1) diacylglycerol (1-18:0, 2-18:1) acyltransferase, ER membrane (r_2938), EC 2.3.1.158
   diglyceride (1-18:0, 2-18:1) + phosphatidylethanolamine (1-18:0, 2-18:1) -> triglyceride (1-18:0, 2-18:1, 3-18:1) + 1-acylglycerophosphoethanolamine (18:0)  (endoplasmic reticulum membrane)
   Genes: LRO1 [Q6CL20_KLULA]

242. PE (1-18:1, 2-18:1) diacylglycerol (1-18:0, 2-18:1) acyltransferase, ER membrane (reversible) (r_2939_REV), EC 2.3.1.158
   triglyceride (1-18:0, 2-18:1, 3-18:1) + 1-acylglycerophosphoethanolamine (18:1) -> diglyceride (1-18:0, 2-18:1) + phosphatidylethanolamine (1-18:1, 2-18:1)  (endoplasmic reticulum membrane)
   Genes: LRO1 [Q6CL20_KLULA]

243. PE (1-18:1, 2-18:1) diacylglycerol (1-18:0, 2-18:1) acyltransferase, ER membrane (r_2939), EC 2.3.1.158
   diglyceride (1-18:0, 2-18:1) + phosphatidylethanolamine (1-18:1, 2-18:1) -> triglyceride (1-18:0, 2-18:1, 3-18:1) + 1-acylglycerophosphoethanolamine (18:1)  (endoplasmic reticulum membrane)
   Genes: LRO1 [Q6CL20_KLULA]

244. PC (1-16:0, 2-18:1) diacylglycerol (1-18:0, 2-18:1) acyltransferase, ER membrane (reversible) (r_3000_REV), EC 2.3.1.158
   triglyceride (1-18:0, 2-18:1, 3-18:1) + 1-acylglycerophosphocholine (16:0) -> diglyceride (1-18:0, 2-18:1) + phosphatidylcholine (1-16:0, 2-18:1)  (endoplasmic reticulum membrane)
   Genes: LRO1 [Q6CL20_KLULA]

245. PC (1-16:0, 2-16:1) diacylglycerol (1-18:0, 2-18:1) acyltransferase, ER membrane (r_2996), EC 2.3.1.158
   diglyceride (1-18:0, 2-18:1) + phosphatidylcholine (1-16:0, 2-16:1) -> triglyceride (1-18:0, 2-18:1, 3-16:1) + 1-acylglycerophosphocholine (16:0)  (endoplasmic reticulum membrane)
   Genes: LRO1 [Q6CL20_KLULA]

246. PC (1-18:0, 2-16:1) diacylglycerol (1-18:0, 2-18:1) acyltransferase, ER membrane (reversible) (r_2998_REV), EC 2.3.1.158
   triglyceride (1-18:0, 2-18:1, 3-16:1) + 1-acylglycerophosphocholine (18:0) -> diglyceride (1-18:0, 2-18:1) + phosphatidylcholine (1-18:0, 2-16:1)  (endoplasmic reticulum membrane)
   Genes: LRO1 [Q6CL20_KLULA]

247. PC (1-16:1, 2-16:1) diacylglycerol (1-18:0, 2-18:1) acyltransferase, ER membrane (r_2997), EC 2.3.1.158
   diglyceride (1-18:0, 2-18:1) + phosphatidylcholine (1-16:1, 2-16:1) -> triglyceride (1-18:0, 2-18:1, 3-16:1) + 1-acylglycerophosphocholine (16:1)  (endoplasmic reticulum membrane)
   Genes: LRO1 [Q6CL20_KLULA]

248. PC (1-18:1, 2-16:1) diacylglycerol (1-18:0, 2-18:1) acyltransferase, ER membrane (reversible) (r_2999_REV), EC 2.3.1.158
   triglyceride (1-18:0, 2-18:1, 3-16:1) + 1-acylglycerophosphocholine (18:1) -> diglyceride (1-18:0, 2-18:1) + phosphatidylcholine (1-18:1, 2-16:1)  (endoplasmic reticulum membrane)
   Genes: LRO1 [Q6CL20_KLULA]

249. PC (1-18:0, 2-16:1) diacylglycerol (1-18:0, 2-18:1) acyltransferase, ER membrane (r_2998), EC 2.3.1.158
   diglyceride (1-18:0, 2-18:1) + phosphatidylcholine (1-18:0, 2-16:1) -> triglyceride (1-18:0, 2-18:1, 3-16:1) + 1-acylglycerophosphocholine (18:0)  (endoplasmic reticulum membrane)
   Genes: LRO1 [Q6CL20_KLULA]

250. PC (1-18:0, 2-18:1) diacylglycerol (1-18:0, 2-18:1) acyltransferase, ER membrane (reversible) (r_3002_REV), EC 2.3.1.158
   triglyceride (1-18:0, 2-18:1, 3-18:1) + 1-acylglycerophosphocholine (18:0) -> diglyceride (1-18:0, 2-18:1) + phosphatidylcholine (1-18:0, 2-18:1)  (endoplasmic reticulum membrane)
   Genes: LRO1 [Q6CL20_KLULA]

251. PC (1-18:1, 2-16:1) diacylglycerol (1-18:0, 2-18:1) acyltransferase, ER membrane (r_2999), EC 2.3.1.158
   diglyceride (1-18:0, 2-18:1) + phosphatidylcholine (1-18:1, 2-16:1) -> triglyceride (1-18:0, 2-18:1, 3-16:1) + 1-acylglycerophosphocholine (18:1)  (endoplasmic reticulum membrane)
   Genes: LRO1 [Q6CL20_KLULA]

252. PC (1-18:1, 2-18:1) diacylglycerol (1-18:0, 2-18:1) acyltransferase, ER membrane (reversible) (r_3003_REV), EC 2.3.1.158
   triglyceride (1-18:0, 2-18:1, 3-18:1) + 1-acylglycerophosphocholine (18:1) -> diglyceride (1-18:0, 2-18:1) + phosphatidylcholine (1-18:1, 2-18:1)  (endoplasmic reticulum membrane)
   Genes: LRO1 [Q6CL20_KLULA]

253. PC (1-16:0, 2-18:1) diacylglycerol (1-18:0, 2-18:1) acyltransferase, ER membrane (r_3000), EC 2.3.1.158
   diglyceride (1-18:0, 2-18:1) + phosphatidylcholine (1-16:0, 2-18:1) -> triglyceride (1-18:0, 2-18:1, 3-18:1) + 1-acylglycerophosphocholine (16:0)  (endoplasmic reticulum membrane)
   Genes: LRO1 [Q6CL20_KLULA]

254. PC (1-16:1, 2-18:1) diacylglycerol (1-18:0, 2-18:1) acyltransferase, ER membrane (reversible) (r_3001_REV), EC 2.3.1.158
   triglyceride (1-18:0, 2-18:1, 3-18:1) + 1-acylglycerophosphocholine (16:1) -> diglyceride (1-18:0, 2-18:1) + phosphatidylcholine (1-16:1, 2-18:1)  (endoplasmic reticulum membrane)
   Genes: LRO1 [Q6CL20_KLULA]

255. PC (1-16:1, 2-18:1) diacylglycerol (1-18:0, 2-18:1) acyltransferase, ER membrane (r_3001), EC 2.3.1.158
   diglyceride (1-18:0, 2-18:1) + phosphatidylcholine (1-16:1, 2-18:1) -> triglyceride (1-18:0, 2-18:1, 3-18:1) + 1-acylglycerophosphocholine (16:1)  (endoplasmic reticulum membrane)
   Genes: LRO1 [Q6CL20_KLULA]

256. PC (1-16:1, 2-16:1) diacylglycerol (1-18:1, 2-18:1) acyltransferase, ER membrane (reversible) (r_3005_REV), EC 2.3.1.158
   triglyceride (1-18:1, 2-18:1, 3-16:1) + 1-acylglycerophosphocholine (16:1) -> diglyceride (1-18:1, 2-18:1) + phosphatidylcholine (1-16:1, 2-16:1)  (endoplasmic reticulum membrane)
   Genes: LRO1 [Q6CL20_KLULA]

257. diacylglycerol acyltransferase (1-18:1, 2-18:1, 3-16:0), ER membrane (r_2375), EC 2.3.1.20, 2.3.1.22, 2.3.1.26
   palmitoyl-CoA + diglyceride (1-18:1, 2-18:1) -> CoA + triglyceride (1-18:1, 2-18:1, 3-16:0)  (endoplasmic reticulum membrane)
   Genes: ARE1 [YCR048W] or ARE2 [Q6CTY2_KLULA] or DGA1 [Q6CKF1_KLULA]

258. diacylglycerol acyltransferase (1-18:1, 2-18:1, 3-16:1), ER membrane (r_2383), EC 2.3.1.20, 2.3.1.22, 2.3.1.26
   palmitoleoyl-CoA(4-) + diglyceride (1-18:1, 2-18:1) -> CoA + triglyceride (1-18:1, 2-18:1, 3-16:1)  (endoplasmic reticulum membrane)
   Genes: ARE1 [YCR048W] or ARE2 [Q6CTY2_KLULA] or DGA1 [Q6CKF1_KLULA]

259. PE (1-16:0, 2-16:1) diacylglycerol (1-18:1, 2-18:1) acyltransferase, ER membrane (reversible) (r_2940_REV), EC 2.3.1.158
   triglyceride (1-18:1, 2-18:1, 3-16:1) + 1-acylglycerophosphoethanolamine (16:0) -> diglyceride (1-18:1, 2-18:1) + phosphatidylethanolamine (1-16:0, 2-16:1)  (endoplasmic reticulum membrane)
   Genes: LRO1 [Q6CL20_KLULA]

260. diacylglycerol acyltransferase (1-18:1, 2-18:1, 3-18:0), ER membrane (r_2391), EC 2.3.1.20, 2.3.1.22, 2.3.1.26
   stearoyl-CoA + diglyceride (1-18:1, 2-18:1) -> CoA + triglyceride (1-18:1, 2-18:1, 3-18:0)  (endoplasmic reticulum membrane)
   Genes: ARE1 [YCR048W] or ARE2 [Q6CTY2_KLULA] or DGA1 [Q6CKF1_KLULA]

261. diacylglycerol acyltransferase (1-18:1, 2-18:1, 3-18:1), ER membrane (r_2399), EC 2.3.1.20, 2.3.1.22, 2.3.1.26
   oleoyl-CoA + diglyceride (1-18:1, 2-18:1) -> CoA + triglyceride (1-18:1, 2-18:1, 3-18:1)  (endoplasmic reticulum membrane)
   Genes: ARE1 [YCR048W] or ARE2 [Q6CTY2_KLULA] or DGA1 [Q6CKF1_KLULA]

262. PE (1-16:0, 2-18:1) diacylglycerol (1-18:1, 2-18:1) acyltransferase, ER membrane (reversible) (r_2944_REV), EC 2.3.1.158
   triglyceride (1-18:1, 2-18:1, 3-18:1) + 1-acylglycerophosphoethanolamine (16:0) -> diglyceride (1-18:1, 2-18:1) + phosphatidylethanolamine (1-16:0, 2-18:1)  (endoplasmic reticulum membrane)
   Genes: LRO1 [Q6CL20_KLULA]

263. PE (1-16:0, 2-16:1) diacylglycerol (1-18:1, 2-18:1) acyltransferase, ER membrane (r_2940), EC 2.3.1.158
   diglyceride (1-18:1, 2-18:1) + phosphatidylethanolamine (1-16:0, 2-16:1) -> triglyceride (1-18:1, 2-18:1, 3-16:1) + 1-acylglycerophosphoethanolamine (16:0)  (endoplasmic reticulum membrane)
   Genes: LRO1 [Q6CL20_KLULA]

264. PE (1-16:1, 2-16:1) diacylglycerol (1-18:1, 2-18:1) acyltransferase, ER membrane (reversible) (r_2941_REV), EC 2.3.1.158
   triglyceride (1-18:1, 2-18:1, 3-16:1) + 1-acylglycerophosphoethanolamine (16:1) -> diglyceride (1-18:1, 2-18:1) + phosphatidylethanolamine (1-16:1, 2-16:1)  (endoplasmic reticulum membrane)
   Genes: LRO1 [Q6CL20_KLULA]

265. PE (1-16:1, 2-16:1) diacylglycerol (1-18:1, 2-18:1) acyltransferase, ER membrane (r_2941), EC 2.3.1.158
   diglyceride (1-18:1, 2-18:1) + phosphatidylethanolamine (1-16:1, 2-16:1) -> triglyceride (1-18:1, 2-18:1, 3-16:1) + 1-acylglycerophosphoethanolamine (16:1)  (endoplasmic reticulum membrane)
   Genes: LRO1 [Q6CL20_KLULA]

266. PE (1-18:0, 2-16:1) diacylglycerol (1-18:1, 2-18:1) acyltransferase, ER membrane (reversible) (r_2942_REV), EC 2.3.1.158
   triglyceride (1-18:1, 2-18:1, 3-16:1) + 1-acylglycerophosphoethanolamine (18:0) -> diglyceride (1-18:1, 2-18:1) + phosphatidylethanolamine (1-18:0, 2-16:1)  (endoplasmic reticulum membrane)
   Genes: LRO1 [Q6CL20_KLULA]

267. PE (1-18:0, 2-16:1) diacylglycerol (1-18:1, 2-18:1) acyltransferase, ER membrane (r_2942), EC 2.3.1.158
   diglyceride (1-18:1, 2-18:1) + phosphatidylethanolamine (1-18:0, 2-16:1) -> triglyceride (1-18:1, 2-18:1, 3-16:1) + 1-acylglycerophosphoethanolamine (18:0)  (endoplasmic reticulum membrane)
   Genes: LRO1 [Q6CL20_KLULA]

268. PE (1-18:1, 2-16:1) diacylglycerol (1-18:1, 2-18:1) acyltransferase, ER membrane (reversible) (r_2943_REV), EC 2.3.1.158
   triglyceride (1-18:1, 2-18:1, 3-16:1) + 1-acylglycerophosphoethanolamine (18:1) -> diglyceride (1-18:1, 2-18:1) + phosphatidylethanolamine (1-18:1, 2-16:1)  (endoplasmic reticulum membrane)
   Genes: LRO1 [Q6CL20_KLULA]

269. PE (1-18:1, 2-16:1) diacylglycerol (1-18:1, 2-18:1) acyltransferase, ER membrane (r_2943), EC 2.3.1.158
   diglyceride (1-18:1, 2-18:1) + phosphatidylethanolamine (1-18:1, 2-16:1) -> triglyceride (1-18:1, 2-18:1, 3-16:1) + 1-acylglycerophosphoethanolamine (18:1)  (endoplasmic reticulum membrane)
   Genes: LRO1 [Q6CL20_KLULA]

270. PC (1-16:0, 2-16:1) diacylglycerol (1-18:1, 2-18:1) acyltransferase, ER membrane (reversible) (r_3004_REV), EC 2.3.1.158
   triglyceride (1-18:1, 2-18:1, 3-16:1) + 1-acylglycerophosphocholine (16:0) -> diglyceride (1-18:1, 2-18:1) + phosphatidylcholine (1-16:0, 2-16:1)  (endoplasmic reticulum membrane)
   Genes: LRO1 [Q6CL20_KLULA]

271. PE (1-16:0, 2-18:1) diacylglycerol (1-18:1, 2-18:1) acyltransferase, ER membrane (r_2944), EC 2.3.1.158
   diglyceride (1-18:1, 2-18:1) + phosphatidylethanolamine (1-16:0, 2-18:1) -> triglyceride (1-18:1, 2-18:1, 3-18:1) + 1-acylglycerophosphoethanolamine (16:0)  (endoplasmic reticulum membrane)
   Genes: LRO1 [Q6CL20_KLULA]

272. PE (1-16:1, 2-18:1) diacylglycerol (1-18:1, 2-18:1) acyltransferase, ER membrane (reversible) (r_2945_REV), EC 2.3.1.158
   triglyceride (1-18:1, 2-18:1, 3-18:1) + 1-acylglycerophosphoethanolamine (16:1) -> diglyceride (1-18:1, 2-18:1) + phosphatidylethanolamine (1-16:1, 2-18:1)  (endoplasmic reticulum membrane)
   Genes: LRO1 [Q6CL20_KLULA]

273. PE (1-16:1, 2-18:1) diacylglycerol (1-18:1, 2-18:1) acyltransferase, ER membrane (r_2945), EC 2.3.1.158
   diglyceride (1-18:1, 2-18:1) + phosphatidylethanolamine (1-16:1, 2-18:1) -> triglyceride (1-18:1, 2-18:1, 3-18:1) + 1-acylglycerophosphoethanolamine (16:1)  (endoplasmic reticulum membrane)
   Genes: LRO1 [Q6CL20_KLULA]

274. PE (1-18:0, 2-18:1) diacylglycerol (1-18:1, 2-18:1) acyltransferase, ER membrane (reversible) (r_2946_REV), EC 2.3.1.158
   triglyceride (1-18:1, 2-18:1, 3-18:1) + 1-acylglycerophosphoethanolamine (18:0) -> diglyceride (1-18:1, 2-18:1) + phosphatidylethanolamine (1-18:0, 2-18:1)  (endoplasmic reticulum membrane)
   Genes: LRO1 [Q6CL20_KLULA]

275. PE (1-18:0, 2-18:1) diacylglycerol (1-18:1, 2-18:1) acyltransferase, ER membrane (r_2946), EC 2.3.1.158
   diglyceride (1-18:1, 2-18:1) + phosphatidylethanolamine (1-18:0, 2-18:1) -> triglyceride (1-18:1, 2-18:1, 3-18:1) + 1-acylglycerophosphoethanolamine (18:0)  (endoplasmic reticulum membrane)
   Genes: LRO1 [Q6CL20_KLULA]

276. PE (1-18:1, 2-18:1) diacylglycerol (1-18:1, 2-18:1) acyltransferase, ER membrane (reversible) (r_2947_REV), EC 2.3.1.158
   triglyceride (1-18:1, 2-18:1, 3-18:1) + 1-acylglycerophosphoethanolamine (18:1) -> diglyceride (1-18:1, 2-18:1) + phosphatidylethanolamine (1-18:1, 2-18:1)  (endoplasmic reticulum membrane)
   Genes: LRO1 [Q6CL20_KLULA]

277. PE (1-18:1, 2-18:1) diacylglycerol (1-18:1, 2-18:1) acyltransferase, ER membrane (r_2947), EC 2.3.1.158
   diglyceride (1-18:1, 2-18:1) + phosphatidylethanolamine (1-18:1, 2-18:1) -> triglyceride (1-18:1, 2-18:1, 3-18:1) + 1-acylglycerophosphoethanolamine (18:1)  (endoplasmic reticulum membrane)
   Genes: LRO1 [Q6CL20_KLULA]

278. PC (1-16:0, 2-18:1) diacylglycerol (1-18:1, 2-18:1) acyltransferase, ER membrane (reversible) (r_3008_REV), EC 2.3.1.158
   triglyceride (1-18:1, 2-18:1, 3-18:1) + 1-acylglycerophosphocholine (16:0) -> diglyceride (1-18:1, 2-18:1) + phosphatidylcholine (1-16:0, 2-18:1)  (endoplasmic reticulum membrane)
   Genes: LRO1 [Q6CL20_KLULA]

279. PC (1-16:0, 2-16:1) diacylglycerol (1-18:1, 2-18:1) acyltransferase, ER membrane (r_3004), EC 2.3.1.158
   diglyceride (1-18:1, 2-18:1) + phosphatidylcholine (1-16:0, 2-16:1) -> triglyceride (1-18:1, 2-18:1, 3-16:1) + 1-acylglycerophosphocholine (16:0)  (endoplasmic reticulum membrane)
   Genes: LRO1 [Q6CL20_KLULA]

280. PC (1-18:0, 2-16:1) diacylglycerol (1-18:1, 2-18:1) acyltransferase, ER membrane (reversible) (r_3006_REV), EC 2.3.1.158
   triglyceride (1-18:1, 2-18:1, 3-16:1) + 1-acylglycerophosphocholine (18:0) -> diglyceride (1-18:1, 2-18:1) + phosphatidylcholine (1-18:0, 2-16:1)  (endoplasmic reticulum membrane)
   Genes: LRO1 [Q6CL20_KLULA]

281. PC (1-16:1, 2-16:1) diacylglycerol (1-18:1, 2-18:1) acyltransferase, ER membrane (r_3005), EC 2.3.1.158
   diglyceride (1-18:1, 2-18:1) + phosphatidylcholine (1-16:1, 2-16:1) -> triglyceride (1-18:1, 2-18:1, 3-16:1) + 1-acylglycerophosphocholine (16:1)  (endoplasmic reticulum membrane)
   Genes: LRO1 [Q6CL20_KLULA]

282. PC (1-18:1, 2-16:1) diacylglycerol (1-18:1, 2-18:1) acyltransferase, ER membrane (reversible) (r_3007_REV), EC 2.3.1.158
   triglyceride (1-18:1, 2-18:1, 3-16:1) + 1-acylglycerophosphocholine (18:1) -> diglyceride (1-18:1, 2-18:1) + phosphatidylcholine (1-18:1, 2-16:1)  (endoplasmic reticulum membrane)
   Genes: LRO1 [Q6CL20_KLULA]

283. PC (1-18:0, 2-16:1) diacylglycerol (1-18:1, 2-18:1) acyltransferase, ER membrane (r_3006), EC 2.3.1.158
   diglyceride (1-18:1, 2-18:1) + phosphatidylcholine (1-18:0, 2-16:1) -> triglyceride (1-18:1, 2-18:1, 3-16:1) + 1-acylglycerophosphocholine (18:0)  (endoplasmic reticulum membrane)
   Genes: LRO1 [Q6CL20_KLULA]

284. PC (1-18:0, 2-18:1) diacylglycerol (1-18:1, 2-18:1) acyltransferase, ER membrane (reversible) (r_3010_REV), EC 2.3.1.158
   triglyceride (1-18:1, 2-18:1, 3-18:1) + 1-acylglycerophosphocholine (18:0) -> diglyceride (1-18:1, 2-18:1) + phosphatidylcholine (1-18:0, 2-18:1)  (endoplasmic reticulum membrane)
   Genes: LRO1 [Q6CL20_KLULA]

285. PC (1-18:1, 2-16:1) diacylglycerol (1-18:1, 2-18:1) acyltransferase, ER membrane (r_3007), EC 2.3.1.158
   diglyceride (1-18:1, 2-18:1) + phosphatidylcholine (1-18:1, 2-16:1) -> triglyceride (1-18:1, 2-18:1, 3-16:1) + 1-acylglycerophosphocholine (18:1)  (endoplasmic reticulum membrane)
   Genes: LRO1 [Q6CL20_KLULA]

286. PC (1-18:1, 2-18:1) diacylglycerol (1-18:1, 2-18:1) acyltransferase, ER membrane (reversible) (r_3011_REV), EC 2.3.1.158
   triglyceride (1-18:1, 2-18:1, 3-18:1) + 1-acylglycerophosphocholine (18:1) -> diglyceride (1-18:1, 2-18:1) + phosphatidylcholine (1-18:1, 2-18:1)  (endoplasmic reticulum membrane)
   Genes: LRO1 [Q6CL20_KLULA]

287. PC (1-16:0, 2-18:1) diacylglycerol (1-18:1, 2-18:1) acyltransferase, ER membrane (r_3008), EC 2.3.1.158
   diglyceride (1-18:1, 2-18:1) + phosphatidylcholine (1-16:0, 2-18:1) -> triglyceride (1-18:1, 2-18:1, 3-18:1) + 1-acylglycerophosphocholine (16:0)  (endoplasmic reticulum membrane)
   Genes: LRO1 [Q6CL20_KLULA]

288. PC (1-16:1, 2-18:1) diacylglycerol (1-18:1, 2-18:1) acyltransferase, ER membrane (reversible) (r_3009_REV), EC 2.3.1.158
   triglyceride (1-18:1, 2-18:1, 3-18:1) + 1-acylglycerophosphocholine (16:1) -> diglyceride (1-18:1, 2-18:1) + phosphatidylcholine (1-16:1, 2-18:1)  (endoplasmic reticulum membrane)
   Genes: LRO1 [Q6CL20_KLULA]

289. PC (1-16:1, 2-18:1) diacylglycerol (1-18:1, 2-18:1) acyltransferase, ER membrane (r_3009), EC 2.3.1.158
   diglyceride (1-18:1, 2-18:1) + phosphatidylcholine (1-16:1, 2-18:1) -> triglyceride (1-18:1, 2-18:1, 3-18:1) + 1-acylglycerophosphocholine (16:1)  (endoplasmic reticulum membrane)
   Genes: LRO1 [Q6CL20_KLULA]

290. PC (1-18:0, 2-18:1) diacylglycerol (1-18:1, 2-18:1) acyltransferase, ER membrane (r_3010), EC 2.3.1.158
   diglyceride (1-18:1, 2-18:1) + phosphatidylcholine (1-18:0, 2-18:1) -> triglyceride (1-18:1, 2-18:1, 3-18:1) + 1-acylglycerophosphocholine (18:0)  (endoplasmic reticulum membrane)
   Genes: LRO1 [Q6CL20_KLULA]

291. PC (1-18:1, 2-18:1) diacylglycerol (1-18:1, 2-18:1) acyltransferase, ER membrane (r_3011), EC 2.3.1.158
   diglyceride (1-18:1, 2-18:1) + phosphatidylcholine (1-18:1, 2-18:1) -> triglyceride (1-18:1, 2-18:1, 3-18:1) + 1-acylglycerophosphocholine (18:1)  (endoplasmic reticulum membrane)
   Genes: LRO1 [Q6CL20_KLULA]

292. PC (1-18:1, 2-18:1) diacylglycerol (1-16:0, 2-16:1) acyltransferase, ER membrane (r_2955), EC 2.3.1.158
   diglyceride (1-16:0, 2-16:1) + phosphatidylcholine (1-18:1, 2-18:1) -> triglyceride (1-16:0, 2-16:1, 3-18:1) + 1-acylglycerophosphocholine (18:1)  (endoplasmic reticulum membrane)
   Genes: LRO1 [Q6CL20_KLULA]

293. PC (1-18:1, 2-18:1) diacylglycerol (1-16:1, 2-16:1) acyltransferase, ER membrane (r_2963), EC 2.3.1.158
   diglyceride (1-16:1, 2-16:1) + phosphatidylcholine (1-18:1, 2-18:1) -> triglyceride (1-16:1, 2-16:1, 3-18:1) + 1-acylglycerophosphocholine (18:1)  (endoplasmic reticulum membrane)
   Genes: LRO1 [Q6CL20_KLULA]

294. PC (1-18:1, 2-18:1) diacylglycerol (1-18:0, 2-16:1) acyltransferase, ER membrane (r_2971), EC 2.3.1.158
   diglyceride (1-18:0, 2-16:1) + phosphatidylcholine (1-18:1, 2-18:1) -> triglyceride (1-18:0, 2-16:1, 3-18:1) + 1-acylglycerophosphocholine (18:1)  (endoplasmic reticulum membrane)
   Genes: LRO1 [Q6CL20_KLULA]

295. PC (1-18:1, 2-18:1) diacylglycerol (1-18:1, 2-16:1) acyltransferase, ER membrane (r_2979), EC 2.3.1.158
   diglyceride (1-18:1, 2-16:1) + phosphatidylcholine (1-18:1, 2-18:1) -> triglyceride (1-18:1, 2-16:1, 3-18:1) + 1-acylglycerophosphocholine (18:1)  (endoplasmic reticulum membrane)
   Genes: LRO1 [Q6CL20_KLULA]

296. PC (1-18:1, 2-18:1) diacylglycerol (1-16:0, 2-18:1) acyltransferase, ER membrane (r_2987), EC 2.3.1.158
   diglyceride (1-16:0, 2-18:1) + phosphatidylcholine (1-18:1, 2-18:1) -> triglyceride (1-16:0, 2-18:1, 3-18:1) + 1-acylglycerophosphocholine (18:1)  (endoplasmic reticulum membrane)
   Genes: LRO1 [Q6CL20_KLULA]

297. PC (1-18:1, 2-18:1) diacylglycerol (1-16:1, 2-18:1) acyltransferase, ER membrane (r_2995), EC 2.3.1.158
   diglyceride (1-16:1, 2-18:1) + phosphatidylcholine (1-18:1, 2-18:1) -> triglyceride (1-16:1, 2-18:1, 3-18:1) + 1-acylglycerophosphocholine (18:1)  (endoplasmic reticulum membrane)
   Genes: LRO1 [Q6CL20_KLULA]

298. PC (1-18:1, 2-18:1) diacylglycerol (1-18:0, 2-18:1) acyltransferase, ER membrane (r_3003), EC 2.3.1.158
   diglyceride (1-18:0, 2-18:1) + phosphatidylcholine (1-18:1, 2-18:1) -> triglyceride (1-18:0, 2-18:1, 3-18:1) + 1-acylglycerophosphocholine (18:1)  (endoplasmic reticulum membrane)
   Genes: LRO1 [Q6CL20_KLULA]

299. PC (1-18:0, 2-18:1) diacylglycerol (1-16:1, 2-16:1) acyltransferase, ER membrane (r_2962), EC 2.3.1.158
   diglyceride (1-16:1, 2-16:1) + phosphatidylcholine (1-18:0, 2-18:1) -> triglyceride (1-16:1, 2-16:1, 3-18:1) + 1-acylglycerophosphocholine (18:0)  (endoplasmic reticulum membrane)
   Genes: LRO1 [Q6CL20_KLULA]

300. PC (1-18:0, 2-18:1) diacylglycerol (1-18:0, 2-16:1) acyltransferase, ER membrane (r_2970), EC 2.3.1.158
   diglyceride (1-18:0, 2-16:1) + phosphatidylcholine (1-18:0, 2-18:1) -> triglyceride (1-18:0, 2-16:1, 3-18:1) + 1-acylglycerophosphocholine (18:0)  (endoplasmic reticulum membrane)
   Genes: LRO1 [Q6CL20_KLULA]

301. PC (1-18:0, 2-18:1) diacylglycerol (1-18:1, 2-16:1) acyltransferase, ER membrane (r_2978), EC 2.3.1.158
   diglyceride (1-18:1, 2-16:1) + phosphatidylcholine (1-18:0, 2-18:1) -> triglyceride (1-18:1, 2-16:1, 3-18:1) + 1-acylglycerophosphocholine (18:0)  (endoplasmic reticulum membrane)
   Genes: LRO1 [Q6CL20_KLULA]

302. PC (1-18:0, 2-18:1) diacylglycerol (1-16:0, 2-18:1) acyltransferase, ER membrane (r_2986), EC 2.3.1.158
   diglyceride (1-16:0, 2-18:1) + phosphatidylcholine (1-18:0, 2-18:1) -> triglyceride (1-16:0, 2-18:1, 3-18:1) + 1-acylglycerophosphocholine (18:0)  (endoplasmic reticulum membrane)
   Genes: LRO1 [Q6CL20_KLULA]

303. PC (1-18:0, 2-18:1) diacylglycerol (1-16:1, 2-18:1) acyltransferase, ER membrane (r_2994), EC 2.3.1.158
   diglyceride (1-16:1, 2-18:1) + phosphatidylcholine (1-18:0, 2-18:1) -> triglyceride (1-16:1, 2-18:1, 3-18:1) + 1-acylglycerophosphocholine (18:0)  (endoplasmic reticulum membrane)
   Genes: LRO1 [Q6CL20_KLULA]

304. PC (1-18:0, 2-18:1) diacylglycerol (1-18:0, 2-18:1) acyltransferase, ER membrane (r_3002), EC 2.3.1.158
   diglyceride (1-18:0, 2-18:1) + phosphatidylcholine (1-18:0, 2-18:1) -> triglyceride (1-18:0, 2-18:1, 3-18:1) + 1-acylglycerophosphocholine (18:0)  (endoplasmic reticulum membrane)
   Genes: LRO1 [Q6CL20_KLULA]

305. 1-acyl-sn-glycerol-3-phosphate acyltransferase (1-16:0, 2-18:1), ER membrane (arm) (arm_r_2333)
   oleoyl-CoA + 1-acyl-sn-glycerol 3-phosphate (16:0) -> pmet_r_2333  (endoplasmic reticulum membrane)
   Genes: SLC1 [Q6CPY5_KLULA] or ALE1 [Q6CJA4_KLULA]

306. 1-acyl-sn-glycerol-3-phosphate acyltransferase (1-16:0, 2-18:1), ER membrane (No1) (r_2333No1)
   pmet_r_2333 [endoplasmic reticulum membrane] + 0.0037037 prot_Q6CPY5 [cytoplasm] -> CoA [endoplasmic reticulum membrane] + phosphatidate (1-16:0, 2-18:1) [endoplasmic reticulum membrane]
   Genes: SLC1 [Q6CPY5_KLULA]

307. PA phosphatase (1-16:0, 2-18:1), ER membrane (r_2345), EC 3.1.3.4
   H2O + phosphatidate (1-16:0, 2-18:1) -> phosphate + diglyceride (1-16:0, 2-18:1)  (endoplasmic reticulum membrane)
   Genes: PAH1 [Q6CRD9_KLULA]

308. 1-acyl-sn-glycerol-3-phosphate acyltransferase (1-16:0, 2-18:1), ER membrane (No2) (r_2333No2)
   pmet_r_2333 [endoplasmic reticulum membrane] + 0.0037037 prot_Q6CJA4 [cytoplasm] -> CoA [endoplasmic reticulum membrane] + phosphatidate (1-16:0, 2-18:1) [endoplasmic reticulum membrane]
   Genes: ALE1 [Q6CJA4_KLULA]

309. glycerol-3-phosphate acyltransferase (16:1), ER membrane (r_2309), EC 2.3.1.15, 2.3.1.42
   palmitoleoyl-CoA(4-) + glycerol 3-phosphate -> CoA + 1-acyl-sn-glycerol 3-phosphate (16:1)  (endoplasmic reticulum membrane)
   Genes: SCT1 [Q6CJT4_KLULA] or GPT2 [YKR067W]

310. 1-acyl-sn-glycerol-3-phosphate acyltransferase (1-16:1, 2-16:1), ER membrane (r_2334), EC 2.3.1.23, 2.3.1.51
   palmitoleoyl-CoA(4-) + 1-acyl-sn-glycerol 3-phosphate (16:1) -> CoA + phosphatidate (1-16:1, 2-16:1)  (endoplasmic reticulum membrane)
   Genes: ALE1 [Q6CJA4_KLULA]

311. PA phosphatase (1-16:1, 2-16:1), ER membrane (r_2346), EC 3.1.3.4
   H2O + phosphatidate (1-16:1, 2-16:1) -> phosphate + diglyceride (1-16:1, 2-16:1)  (endoplasmic reticulum membrane)
   Genes: PAH1 [Q6CRD9_KLULA]

312. 1-acyl-sn-glycerol-3-phosphate acyltransferase (1-16:1, 2-18:1), ER membrane (arm) (arm_r_2335)
   oleoyl-CoA + 1-acyl-sn-glycerol 3-phosphate (16:1) -> pmet_r_2335  (endoplasmic reticulum membrane)
   Genes: SLC1 [Q6CPY5_KLULA] or ALE1 [Q6CJA4_KLULA]

313. 1-acyl-sn-glycerol-3-phosphate acyltransferase (1-16:1, 2-18:1), ER membrane (No1) (r_2335No1)
   0.0037037 prot_Q6CPY5 [cytoplasm] + pmet_r_2335 [endoplasmic reticulum membrane] -> CoA [endoplasmic reticulum membrane] + phosphatidate (1-16:1, 2-18:1) [endoplasmic reticulum membrane]
   Genes: SLC1 [Q6CPY5_KLULA]

314. PA phosphatase (1-16:1, 2-18:1), ER membrane (r_2347), EC 3.1.3.4
   H2O + phosphatidate (1-16:1, 2-18:1) -> phosphate + diglyceride (1-16:1, 2-18:1)  (endoplasmic reticulum membrane)
   Genes: PAH1 [Q6CRD9_KLULA]

315. 1-acyl-sn-glycerol-3-phosphate acyltransferase (1-16:1, 2-18:1), ER membrane (No2) (r_2335No2)
   0.0037037 prot_Q6CJA4 [cytoplasm] + pmet_r_2335 [endoplasmic reticulum membrane] -> CoA [endoplasmic reticulum membrane] + phosphatidate (1-16:1, 2-18:1) [endoplasmic reticulum membrane]
   Genes: ALE1 [Q6CJA4_KLULA]